Organism: Gimesia panareensis. Proteins placed by automatic annotation (unreviewed entries).

Sub-pathway: 2-amino-4-hydroxy-6-hydroxymethyl-7,8-dihydropteridine diphosphate from 7,8-dihydroneopterin triphosphate
Step 3 of 4: dihydroneopterin aldolase (EC 4.1.2.25). Genes: folX (Enr10x_20120, A0A517Q535)
  7,8-dihydroneopterin = 6-hydroxymethyl-7,8-dihydropterin + glycolaldehyde [RHEA:10540]

Sub-pathway: 7,8-dihydrofolate from 2-amino-4-hydroxy-6-hydroxymethyl-7,8-dihydropteridine diphosphate and 4-aminobenzoate
Step 1 of 2: dihydropteroate synthase (EC 2.5.1.15). Genes: folP (Enr10x_49140, A0A517QD76)
  (7,8-dihydropterin-6-yl)methyl diphosphate + 4-aminobenzoate = 7,8-dihydropteroate + diphosphate [RHEA:19949]

Not placed at a step:
Other members. Genes: sulD (Enr10x_20110, A0A517Q504), folK (Enr10x_42540, A0A517QBB1)

Pathway: tetrahydrofolate biosynthesis (cofactor biosynthesis) in Gimesia panareensis.
